# Thermogenesis - Ursus americanus (American black bear)
KEGG pathway uar04714
Organism: Ursus americanus (American black bear) (Eukaryotes > Animals > Mammals > Carnivora)
The steps and any description are KEGG's general ones. This genome's genes are matched to them by orthology.
Class: Organismal Systems > Environmental adaptation

Thermogenesis is essential for warm-blooded animals, ensuring normal cellular and physiological function under conditions of environmental challenge. Thermogenesis in brown and beige adipose tissue is mainly controlled by norepinephrine, which is released from sympathetic nervous system in response to cold or dietary stimuli. The mitochondrial uncoupling protein 1 (UCP1) is responsible for the process whereby chemical energy is converted into heat in these adipocytes. Activation of these adipocytes leads to an increase in calorie consumption and is expected to improve overweight conditions, providing a potential strategy for treating obesity and its related metabolic disorders.

Interactions and regulation (reference wiring, genes placed by orthology)
* Triiodothyronine indirectly inhibits PRKAA1 group (PRKAA1, PRKAA2, PRKAB1, PRKAB2, PRKAG3, PRKAG2, PRKAG1).
* PRKAA1 group indirectly inhibits L-Noradrenaline.
* L-Noradrenaline activates ADRB3.
* ADRB3 activates GNAS/123803297 [GNAS].
* GNAS/123803297 [GNAS] activates ADCY1 group (ADCY1, ADCY2, ADCY3, ADCY4, ADCY5, ADCY6, ADCY7, ADCY8, ADCY9, ADCY10, 123779184 [ADCY10]).
* ADCY1 group activates 3',5'-Cyclic AMP.
* 3',5'-Cyclic AMP activates PRKACB/PRKACA.
* PRKACB/PRKACA activates PLIN1, LIPE, CREB1 group (CREB1, CREB3, CREB3L4, CREB3L2, CREB3L3, CREB3L1, CREB5), KDM3B/KDM3A and MAP3K5 by phosphorylation.
* MAP3K5 activates MAP2K3 by phosphorylation.
* MAP2K3 activates MAPK13 group (MAPK13, MAPK14, MAPK12, MAPK11) by phosphorylation.
* MAPK13 group activates PPARGC1A and ATF2 by phosphorylation.
* PPARGC1A induces expression of UCP1.
* ATF2 induces expression of PPARGC1A, FGF21, ZNF516 and UCP1.
* ZNF516 binds KDM1A.
* KDM3B/KDM3A binds SMARCA2 group (SMARCA2, SMARCA4, SMARCB1, SMARCC1, SMARCC2, SMARCD3, SMARCD1, SMARCD2, SMARCE1, ACTG1, ACTB, ACTL6A, ACTL6B, ARID1A, ARID1B, DPF1, DPF3) and PPARG.
* KDM3B/KDM3A induces expression of UCP1.
* SMARCA2 group binds PPARG.
* CREB1 group induces expression of ZNF516 and UCP1.
* PLIN1 acts indirectly on LIPE.
* Anandamide activates CNR1.
* CNR1 inhibits ADCY1 group.
* 2-Arachidonoylglycerol activates CNR1.
* PRDM16 binds ZNF516 and KDM1A.
* Nicotine indirectly inhibits PRKAA1 group.
* Estradiol-17beta indirectly inhibits PRKAA1 group.
* GCG indirectly inhibits PRKAA1 group.
* BMP8B/LOC123776110 indirectly inhibits PRKAA1 group.
* Fatty acid activates UCP1.
* FGF21 activates FGFR1.
* FGFR1 activates FRS2.
* FRS2 activates GRB2.
* GRB2 activates SOS2/SOS1.
* SOS2/SOS1 activates HRAS/KRAS/NRAS.
* HRAS/KRAS/NRAS indirectly activates RPS6KA1 group (RPS6KA1, RPS6KA3, RPS6KA6, RPS6KA2).
* RPS6KA1 group inhibits TSC1/TSC2 by phosphorylation.
* TSC1/TSC2 inhibits RHEB.
* RHEB activates RPTOR, MTOR and MLST8.
* MTOR binds MLST8.
* MTOR activates RPS6KB1/RPS6KB2 by phosphorylation.
* RPS6KB1/RPS6KB2 activates RPS6 group (RPS6, 123778830 [RP-S6e], 123785980 [RP-S6e], 123793519 [RP-S6e]) by phosphorylation.
* RPS6 group induces expression of UCP1 and FGF21.
* RPTOR binds MTOR.
* KLB binds FGFR1.
* NPR1 activates 3',5'-Cyclic GMP.
* 3',5'-Cyclic GMP activates PRKG1/PRKG2.
* PRKG1/PRKG2 activates PLIN1, LIPE and MAPK13 group by phosphorylation.
* AKT1S1 inhibits RPTOR and MTOR.

Genes
* SDHA (123799114): succinate dehydrogenase [ubiquinone] flavoprotein subunit, mitochondrial isoform X1 [K00234; EC 1.3.5.1]
* SDHB (123796770): succinate dehydrogenase [ubiquinone] iron-sulfur subunit, mitochondrial [K00235; EC 1.3.5.1]
* SDHC (123783229): succinate dehydrogenase cytochrome b560 subunit, mitochondrial [K00236]
* UQCRFS1 (123776651): cytochrome b-c1 complex subunit Rieske, mitochondrial [K00411; EC 7.1.1.8]
* CYTB (804840): cytochrome b [K00412]
* CYC1 (123779343): ubiquinol-cytochrome c reductase cytochrome c1 subunit [K00413]
* UQCRC1 (123779962): ubiquinol-cytochrome c reductase core subunit 1 [K00414]
* UQCRC2 (123778813): ubiquinol-cytochrome c reductase core subunit 2 [K00415]
* UQCRH (123793744): ubiquinol-cytochrome c reductase subunit 6 [K00416]
* UQCRB (123797864): ubiquinol-cytochrome c reductase subunit 7 [K00417]
* UQCRQ (123790360): ubiquinol-cytochrome c reductase subunit 8 [K00418]
* UQCR10 (123788258): ubiquinol-cytochrome c reductase subunit 9 [K00419]
* UQCR11 (123794011): ubiquinol-cytochrome c reductase subunit 10 [K00420]
* MGLL (123801975): LOW QUALITY PROTEIN: monoglyceride lipase [K01054; EC 3.1.1.23]
* ACSL3 (123778088): fatty acid CoA ligase Acsl3 [K01897; EC 6.2.1.3]
* ACSL1 (123784509): long-chain-fatty-acid--CoA ligase 1 isoform X1 [K01897; EC 6.2.1.3]
* ACSL4 (123786628): long-chain-fatty-acid--CoA ligase 4 isoform X1 [K01897; EC 6.2.1.3]
* ACSL6 (123790376): long-chain-fatty-acid--CoA ligase 6 isoform X1 [K01897; EC 6.2.1.3]
* ACSL5 (123795963): long-chain-fatty-acid--CoA ligase 5 [K01897; EC 6.2.1.3]
* ATP8 (804836): ATP synthase F0 subunit 8 [K02125]
* ATP6 (804838): ATP synthase F0 subunit 6 [K02126]
* ATP5PB (123795077): ATP synthase F(0) complex subunit B1, mitochondrial [K02127]
* ATP5MC3 (123794098): ATP synthase F(0) complex subunit C3, mitochondrial [K02128]
* ATP5MC2 (123794686): ATP synthase F(0) complex subunit C2, mitochondrial [K02128]
* ATP5MC1 (123802874): ATP synthase F(0) complex subunit C1, mitochondrial [K02128]
* 123786723: ATP synthase subunit f, mitochondrial-like [K02130]
* 123788902: LOW QUALITY PROTEIN: ATP synthase subunit f, mitochondrial-like [K02130]
* ATP5PF (123784171): ATP synthase-coupling factor 6, mitochondrial [K02131]
* ATP5F1A (123787354): ATP synthase subunit alpha, mitochondrial [K02132]
* ATP5F1B (123787239): ATP synthase subunit beta, mitochondrial [K02133; EC 7.1.2.2]
* ATP5F1D (123794039): ATP synthase subunit delta, mitochondrial [K02134]
* ATP5F1E (123803295): ATP synthase subunit epsilon, mitochondrial [K02135]
* ATP5F1C (123802301): ATP synthase subunit gamma, mitochondrial isoform X1 [K02136]
* ATP5PO (123784215): ATP synthase subunit O, mitochondrial [K02137]
* 123797560: F-type H+-transporting ATPase subunit d [K02138]
* ATP5PD (123802976): ATP synthase subunit d, mitochondrial [K02138]
* ATP5MG (123792621): F-type H+-transporting ATPase subunit g [K02140]
* 123797285: F-type H+-transporting ATPase subunit g [K02140]
* COX1 (804835): cytochrome c oxidase subunit I [K02256; EC 7.1.1.9]
* COX10 (123779781): protoheme IX farnesyltransferase, mitochondrial [K02257; EC 2.5.1.141]
* COX11 (123776786): cytochrome c oxidase assembly protein subunit 11 [K02258]
* COX15 (123783570): cytochrome c oxidase assembly protein COX15 homolog isoform X1 [K02259; EC 1.17.99.9]
* COX17 (123784026): cytochrome c oxidase assembly protein subunit 17 [K02260]
* COX2 (804844): cytochrome c oxidase subunit II [K02261]
* COX3 (804841): cytochrome c oxidase subunit III [K02262]
* COX4I1 (123776617): cytochrome c oxidase subunit 4 [K02263]
* COX4I2 (123798702): cytochrome c oxidase subunit 4 [K02263]
* COX5A (123790674): cytochrome c oxidase subunit 5a [K02264]
* COX5B (123776038): cytochrome c oxidase subunit 5b [K02265]
* 123784571: cytochrome c oxidase subunit 5b [K02265]
* COX6A2 (123784685): cytochrome c oxidase subunit 6a [K02266]
* COX6A1 (123788280): cytochrome c oxidase subunit 6a [K02266]
* 123802677: cytochrome c oxidase subunit 6a [K02266]
* COX6B2 (123787036): cytochrome c oxidase subunit 6b [K02267]
* COX6B1 (123793890): cytochrome c oxidase subunit 6b [K02267]
* 123798599: cytochrome c oxidase subunit 6b [K02267]
* COX6C (123797844): cytochrome c oxidase subunit 6c [K02268]
* COX7A2 (123796368): cytochrome c oxidase subunit 7a [K02270]
* COX7A1 (123797362): cytochrome c oxidase subunit 7a [K02270]
* COX7A2L (123799794): cytochrome c oxidase subunit 7a [K02270]
* COX7B (123794870): cytochrome c oxidase subunit 7b [K02271]
* 123799314: cytochrome c oxidase subunit 7b [K02271]
* COX7B2 (123803988): cytochrome c oxidase subunit 7b [K02271]
* 123789241: cytochrome c oxidase subunit 7c [K02272]
* COX7C (123791502): cytochrome c oxidase subunit 7c [K02272]
* COX8A (123778503): cytochrome c oxidase subunit 8 [K02273]
* 123803966: cytochrome c oxidase subunit 8 [K02273]
* HRAS (123775506): GTPase HRas isoform X1 [K02833]
* 123778830: small subunit ribosomal protein S6e [K02991]
* RPS6 (123781308): 40S ribosomal protein S6 [K02991]
* 123785980: small subunit ribosomal protein S6e [K02991]
* 123793519: small subunit ribosomal protein S6e [K02991]
* SOS2 (123793291): son of sevenless homolog 2 isoform X1 [K03099]
* SOS1 (123799809): son of sevenless homolog 1 isoform X1 [K03099]
* ND1 (804833): NADH dehydrogenase subunit 1 [K03878; EC 7.1.1.2]
* ND2 (804834): NADH dehydrogenase subunit 2 [K03879; EC 7.1.1.2]
* ND3 (804845): NADH dehydrogenase subunit 3 [K03880; EC 7.1.1.2]
* ND4 (804839): NADH dehydrogenase subunit 4 [K03881; EC 7.1.1.2]
* ND4L (804842): NADH dehydrogenase subunit 4L [K03882; EC 7.1.1.2]
* ND5 (804837): NADH dehydrogenase subunit 5 [K03883; EC 7.1.1.2]
* ND6 (804843): NADH dehydrogenase subunit 6 [K03884; EC 7.1.1.2]
* NDUFS1 (123798236): NADH-ubiquinone oxidoreductase 75 kDa subunit, mitochondrial [K03934; EC 7.1.1.2]
* NDUFS2 (123783503): NADH dehydrogenase [ubiquinone] iron-sulfur protein 2, mitochondrial [K03935; EC 7.1.1.2]
* NDUFS3 (123785035): NADH dehydrogenase [ubiquinone] iron-sulfur protein 3, mitochondrial [K03936; EC 7.1.1.2]
* NDUFS4 (123803707): NADH dehydrogenase [ubiquinone] iron-sulfur protein 4, mitochondrial [K03937]
* NDUFS5 (123776125): NADH dehydrogenase [ubiquinone] iron-sulfur protein 5 [K03938]
* NDUFS6 (123799093): NADH dehydrogenase [ubiquinone] iron-sulfur protein 6, mitochondrial isoform X1 [K03939]
* NDUFS7 (123794024): NADH dehydrogenase [ubiquinone] iron-sulfur protein 7, mitochondrial [K03940; EC 7.1.1.2]
* NDUFS8 (123778395): NADH dehydrogenase [ubiquinone] iron-sulfur protein 8, mitochondrial isoform X1 [K03941; EC 7.1.1.2]
* NDUFV1 (123778416): NADH dehydrogenase [ubiquinone] flavoprotein 1, mitochondrial isoform X1 [K03942; EC 7.1.1.2]
* NDUFV2 (123789911): NADH dehydrogenase [ubiquinone] flavoprotein 2, mitochondrial [K03943; EC 7.1.1.2]
* NDUFV3 (123777477): NADH dehydrogenase [ubiquinone] flavoprotein 3, mitochondrial isoform X1 [K03944]
* NDUFA1 (123785620): NADH dehydrogenase [ubiquinone] 1 alpha subcomplex subunit 1 [K03945]
* 123787661: NADH dehydrogenase (ubiquinone) 1 alpha subcomplex subunit 1 [K03945]
* 123794646: NADH dehydrogenase (ubiquinone) 1 alpha subcomplex subunit 1 [K03945]
* 123795955: NADH dehydrogenase (ubiquinone) 1 alpha subcomplex subunit 1 [K03945]
* 123798818: NADH dehydrogenase (ubiquinone) 1 alpha subcomplex subunit 1 [K03945]
* 123799762: NADH dehydrogenase (ubiquinone) 1 alpha subcomplex subunit 1 [K03945]
* NDUFA2 (123790272): NADH dehydrogenase [ubiquinone] 1 alpha subcomplex subunit 2 [K03946]
* NDUFA3 (123786983): NADH dehydrogenase [ubiquinone] 1 alpha subcomplex subunit 3 [K03947]
* 123793221: NADH dehydrogenase (ubiquinone) 1 alpha subcomplex subunit 3 [K03947]
* 123780485: NADH dehydrogenase (ubiquinone) 1 alpha subcomplex subunit 4 [K03948]
* 123786465: NADH dehydrogenase (ubiquinone) 1 alpha subcomplex subunit 4 [K03948]
* COXFA4L2 (123787225): NADH dehydrogenase [ubiquinone] 1 alpha subcomplex subunit 4-like 2 [K03948]
* COXFA4 (123789236): cytochrome c oxidase subunit NDUFA4 [K03948]
* NDUFA5 (123789009): NADH dehydrogenase [ubiquinone] 1 alpha subcomplex subunit 5 isoform X1 [K03949]
* NDUFA6 (123780547): NADH dehydrogenase [ubiquinone] 1 alpha subcomplex subunit 6 [K03950]
* NDUFA7 (123777567): NADH dehydrogenase [ubiquinone] 1 alpha subcomplex subunit 7 [K03951]
* NDUFA8 (123788004): NADH dehydrogenase [ubiquinone] 1 alpha subcomplex subunit 8 [K03952]
* NDUFA9 (123781567): NADH dehydrogenase [ubiquinone] 1 alpha subcomplex subunit 9, mitochondrial isoform X1 [K03953]
* NDUFA10 (123790007): NADH dehydrogenase [ubiquinone] 1 alpha subcomplex subunit 10, mitochondrial isoform X1 [K03954]
* NDUFAB1 (123778825): acyl carrier protein, mitochondrial [K03955]
* NDUFA11 (123779018): NADH dehydrogenase [ubiquinone] 1 alpha subcomplex subunit 11 [K03956]
* 123778638: NADH dehydrogenase (ubiquinone) 1 beta subcomplex subunit 1 [K03957]
* NDUFB1 (123798882): NADH dehydrogenase [ubiquinone] 1 beta subcomplex subunit 1 [K03957]
* NDUFB2 (123788874): NADH dehydrogenase [ubiquinone] 1 beta subcomplex subunit 2, mitochondrial [K03958]
* NDUFB3 (123798195): NADH dehydrogenase [ubiquinone] 1 beta subcomplex subunit 3 [K03959]
* NDUFB4 (123784016): NADH dehydrogenase [ubiquinone] 1 beta subcomplex subunit 4 [K03960]
* NDUFB5 (123786415): NADH dehydrogenase [ubiquinone] 1 beta subcomplex subunit 5, mitochondrial [K03961]
* NDUFB6 (123781024): NADH dehydrogenase [ubiquinone] 1 beta subcomplex subunit 6 isoform X1 [K03962]
* NDUFB7 (123801757): NADH dehydrogenase [ubiquinone] 1 beta subcomplex subunit 7 [K03963]
* NDUFB8 (123795870): NADH dehydrogenase [ubiquinone] 1 beta subcomplex subunit 8, mitochondrial [K03964]
* NDUFB9 (123797719): NADH dehydrogenase [ubiquinone] 1 beta subcomplex subunit 9 [K03965]
* NDUFB10 (123783789): NADH dehydrogenase [ubiquinone] 1 beta subcomplex subunit 10 [K03966]
* NDUFC1 (123793273): NADH dehydrogenase [ubiquinone] 1 subunit C1, mitochondrial [K03967]
* NDUFC2 (123804239): NADH dehydrogenase [ubiquinone] 1 subunit C2 [K03968]
* ADRB3 (123780412): beta-3 adrenergic receptor [K04143]
* CNR1 (123798570): cannabinoid receptor 1 [K04277]
* PRKACB (123795272): cAMP-dependent protein kinase catalytic subunit beta isoform X1 [K04345; EC 2.7.11.11]
* PRKACA (123801768): cAMP-dependent protein kinase catalytic subunit alpha [K04345; EC 2.7.11.11]
* FGFR1 (123780346): fibroblast growth factor receptor 1 isoform X1 [K04362; EC 2.7.10.1]
* GRB2 (123802938): growth factor receptor-bound protein 2 [K04364]
* RPS6KA1 (123782282): ribosomal protein S6 kinase alpha-1 isoform X1 [K04373; EC 2.7.11.1]
* RPS6KA3 (123794860): ribosomal protein S6 kinase alpha-3 isoform X1 [K04373; EC 2.7.11.1]
* RPS6KA6 (123797349): ribosomal protein S6 kinase alpha-6 isoform X1 [K04373; EC 2.7.11.1]
* RPS6KA2 (123797525): ribosomal protein S6 kinase alpha-2 isoform X1 [K04373; EC 2.7.11.1]
* MAP3K5 (123803353): mitogen-activated protein kinase kinase kinase 5 isoform X1 [K04426; EC 2.7.11.25]
* MAP2K3 (123779716): dual specificity mitogen-activated protein kinase kinase 3 [K04432; EC 2.7.12.2]
* MAPK13 (123776209): mitogen-activated protein kinase 13 [K04441; EC 2.7.11.24]
* MAPK14 (123776212): mitogen-activated protein kinase 14 isoform X1 [K04441; EC 2.7.11.24]
* MAPK12 (123803776): mitogen-activated protein kinase 12 [K04441; EC 2.7.11.24]
* MAPK11 (123803793): mitogen-activated protein kinase 11 [K04441; EC 2.7.11.24]
* ATF2 (123794100): cyclic AMP-dependent transcription factor ATF-2 isoform X1 [K04450]
* GNAS (123803290): LOW QUALITY PROTEIN: guanine nucleotide-binding protein G(s) subunit alpha isoforms XLas-like [K04632]
* 123803297: neuroendocrine secretory protein 55 [K04632]
* RPS6KB1 (123777184): ribosomal protein S6 kinase beta-1 isoform X1 [K04688; EC 2.7.11.1]
* RPS6KB2 (123778404): ribosomal protein S6 kinase beta-2 isoform X1 [K04688; EC 2.7.11.1]
* GCG (123782958): pro-glucagon [K05259]
* ACTG1 (123777926): actin, cytoplasmic 2 [K05692]
* ACTB (123802532): actin, cytoplasmic 1 [K05692]
* CREB1 (123798247): cyclic AMP-responsive element-binding protein 1 isoform X1 [K05870]
* LIPE (123780404): hormone-sensitive lipase isoform X1 [K07188; EC 3.1.1.79]
* PRKAA1 (123785508): 5'-AMP-activated protein kinase catalytic subunit alpha-1 isoform X1 [K07198; EC 2.7.11.31]
* PRKAA2 (123795384): 5'-AMP-activated protein kinase catalytic subunit alpha-2 isoform X1 [K07198; EC 2.7.11.31]
* PRKAB1 (123788293): 5'-AMP-activated protein kinase subunit beta-1 [K07199]
* PRKAB2 (123802720): 5'-AMP-activated protein kinase subunit beta-2 isoform X1 [K07199]
* PRKAG3 (123779467): 5'-AMP-activated protein kinase subunit gamma-3 [K07200]
* PRKAG2 (123788759): 5'-AMP-activated protein kinase subunit gamma-2 isoform X1 [K07200]
* PRKAG1 (123794785): 5'-AMP-activated protein kinase subunit gamma-1 isoform X1 [K07200]
* PPARGC1A (123775818): peroxisome proliferator-activated receptor gamma coactivator 1-alpha isoform X1 [K07202]
* MTOR (123779112): LOW QUALITY PROTEIN: serine/threonine-protein kinase mTOR [K07203; EC 2.7.11.1]
* RPTOR (123802954): regulatory-associated protein of mTOR isoform X1 [K07204]
* TSC1 (123775611): hamartin isoform X1 [K07206]
* TSC2 (123783731): tuberin isoform X1 [K07207]
* RHEB (123788761): GTP-binding protein Rheb [K07208]
* PRKG1 (123795560): cGMP-dependent protein kinase 1 isoform X1 [K07376; EC 2.7.11.12]
* KRAS (123801699): GTPase KRas isoform X1 [K07827]
* NRAS (123795037): GTPase NRas [K07828]
* ADCY1 (123789481): adenylate cyclase type 1 [K08041; EC 4.6.1.1]
* ADCY2 (123791264): adenylate cyclase type 2 isoform X1 [K08042; EC 4.6.1.1]
* ADCY3 (123799951): adenylate cyclase type 3 [K08043; EC 4.6.1.1]
* ADCY4 (123795737): adenylate cyclase type 4 isoform X1 [K08044; EC 4.6.1.1]
* ADCY5 (123802178): adenylate cyclase type 5 [K08045; EC 4.6.1.1]
* ADCY6 (123794794): adenylate cyclase type 6 [K08046; EC 4.6.1.1]
* ADCY7 (123798393): adenylate cyclase type 7 isoform X1 [K08047; EC 4.6.1.1]
* ADCY8 (123801897): adenylate cyclase type 8 [K08048; EC 4.6.1.1]
* ADCY9 (123783548): adenylate cyclase type 9 [K08049; EC 4.6.1.1]
* MLST8 (123783761): target of rapamycin complex subunit LST8 isoform X1 [K08266]
* PPARG (123801980): peroxisome proliferator-activated receptor gamma isoform X1 [K08530]
* CPT1A (123778360): carnitine O-palmitoyltransferase 1, liver isoform isoform X1 [K08765; EC 2.3.1.21]
* CPT2 (123793680): carnitine O-palmitoyltransferase 2, mitochondrial [K08766; EC 2.3.1.21]
* PLIN1 (123802474): perilipin-1 [K08768]
* UCP1 (123793102): mitochondrial brown fat uncoupling protein 1 [K08769]
* NDUFAF3 (123780020): NADH dehydrogenase [ubiquinone] 1 alpha subcomplex assembly factor 3 [K09008]
* CREB5 (123789128): cyclic AMP-responsive element-binding protein 5 isoform X1 [K09047]
* CREB3 (123781164): cyclic AMP-responsive element-binding protein 3 [K09048]
* CREB3L4 (123783374): cyclic AMP-responsive element-binding protein 3-like protein 4 [K09048]
* CREB3L2 (123788905): cyclic AMP-responsive element-binding protein 3-like protein 2 [K09048]
* CREB3L3 (123796787): cyclic AMP-responsive element-binding protein 3-like protein 3 isoform X1 [K09048]
* CREB3L1 (123799579): cyclic AMP-responsive element-binding protein 3-like protein 1 [K09048]
* 123779184: adenylate cyclase type 10-like [K11265; EC 4.6.1.1]
* ADCY10 (123792175): adenylate cyclase type 10 [K11265; EC 4.6.1.1]
* ACTL6A (123786412): actin-like protein 6A isoform X1 [K11340]
* NDUFB11 (123787627): NADH dehydrogenase [ubiquinone] 1 beta subcomplex subunit 11, mitochondrial [K11351]
* NDUFA12 (123780731): NADH dehydrogenase [ubiquinone] 1 alpha subcomplex subunit 12 [K11352]
* 123803761: NADH dehydrogenase (ubiquinone) 1 alpha subcomplex subunit 12 [K11352]
* NDUFA13 (123779949): NADH dehydrogenase [ubiquinone] 1 alpha subcomplex subunit 13 [K11353]
* SIRT6 (123796817): NAD-dependent protein deacetylase sirtuin-6 isoform X1 [K11416; EC 2.3.1.286]
* KDM1A (123782267): lysine-specific histone demethylase 1A isoform X1 [K11450; EC 1.14.99.66]
* SMARCA2 (123776449): probable global transcription activator SNF2L2 isoform X1 [K11647; EC 5.6.2.-]
* SMARCA4 (123777765): LOW QUALITY PROTEIN: transcription activator BRG1 [K11647; EC 5.6.2.-]
* SMARCB1 (123795629): SWI/SNF-related matrix-associated actin-dependent regulator of chromatin subfamily B member 1 isoform X1 [K11648]
* SMARCC1 (123780057): SWI/SNF complex subunit SMARCC1 [K11649]
* SMARCC2 (123787257): SWI/SNF complex subunit SMARCC2 isoform X1 [K11649]
* SMARCD3 (123788767): SWI/SNF-related matrix-associated actin-dependent regulator of chromatin subfamily D member 3 isoform X1 [K11650]
* SMARCD1 (123794756): SWI/SNF-related matrix-associated actin-dependent regulator of chromatin subfamily D member 1 [K11650]
* SMARCD2 (123803020): SWI/SNF-related matrix-associated actin-dependent regulator of chromatin subfamily D member 2 [K11650]
* SMARCE1 (123781858): SWI/SNF-related matrix-associated actin-dependent regulator of chromatin subfamily E member 1 [K11651]
* ACTL6B (123777304): actin-like protein 6B [K11652]
* ARID1A (123782467): AT-rich interactive domain-containing protein 1A isoform X1 [K11653]
* ARID1B (123797482): LOW QUALITY PROTEIN: AT-rich interactive domain-containing protein 1B [K11653]
* NPR1 (123783587): atrial natriuretic peptide receptor 1 isoform X1 [K12323; EC 4.6.1.2]
* NPPA (123779108): natriuretic peptides A [K12334]
* NPPB (123779080): natriuretic peptides B [K12335]
* FRS2 (123787139): fibroblast growth factor receptor substrate 2 [K12461]
* SLC25A29 (123778167): mitochondrial basic amino acids transporter isoform X1 [K15109]
* SLC25A20 (123780084): mitochondrial carnitine/acylcarnitine carrier protein [K15109]
* KDM3B (123790306): lysine-specific demethylase 3B isoform X1 [K15601; EC 1.14.11.65]
* KDM3A (123799703): lysine-specific demethylase 3A isoform X1 [K15601; EC 1.14.11.65]
* AKT1S1 (123776313): proline-rich AKT1 substrate 1 isoform X1 [K16184]
* LOC123776110 (123776110): bone morphogenetic protein 8 [K16622]
* BMP8B (123776114): bone morphogenetic protein 8B isoform X1 [K16622]
* PNPLA2 (123775516): patatin-like phospholipase domain-containing protein 2 [K16816; EC 3.1.1.3]
* 123786975: cytochrome c oxidase assembly protein COX18, mitochondrial isoform X1 [K17797]
* COX18 (123786989): mitochondrial inner membrane protein COX18 [K17797]
* NDUFAF1 (123775669): NADH dehydrogenase [ubiquinone] 1 alpha subcomplex assembly factor 1 [K18159]
* NDUFAF2 (123790167): NADH dehydrogenase [ubiquinone] 1 alpha subcomplex assembly factor 2 [K18160]
* NDUFAF4 (123798542): NADH dehydrogenase [ubiquinone] 1 alpha subcomplex assembly factor 4 [K18161]
* NDUFAF5 (123799926): NADH dehydrogenase [ubiquinone] 1 alpha subcomplex assembly factor 5 [K18162; EC 2.1.1.-]
* NDUFAF6 (123797868): NADH dehydrogenase [ubiquinone] 1 alpha subcomplex assembly factor 6 [K18163]
* NDUFAF7 (123799830): NADH dehydrogenase [ubiquinone] 1 alpha subcomplex assembly factor 7 [K18164]
* COA3 (123781840): cytochrome c oxidase assembly factor 3, animal type [K18175]
* COA4 (123804182): cytochrome c oxidase assembly factor 4 [K18177]
* COA5 (123776042): cytochrome c oxidase assembly factor 5 [K18178]
* COA6 (123782994): cytochrome c oxidase assembly factor 6 [K18179]
* COA7 (123793688): cytochrome c oxidase assembly factor 7 [K18180]
* COX16 (123799031): cytochrome c oxidase assembly protein subunit 16 [K18182]
* COX19 (123802548): cytochrome c oxidase assembly protein subunit 19 [K18183]
* COX20 (123791450): cytochrome c oxidase assembly protein subunit 20 [K18184]
* PRKG2 (123787502): cGMP-dependent protein kinase 2 [K19477; EC 2.7.11.12]
* CPT1B (123803781): carnitine O-palmitoyltransferase 1, muscle isoform [K19523; EC 2.3.1.21]
* CPT1C (123776346): carnitine O-palmitoyltransferase 1, brain isoform [K19524; EC 2.3.1.21]
* DPF1 (123785011): zinc finger protein neuro-d4 [K22198]
* DPF3 (123799019): zinc finger protein DPF3 isoform X1 [K22198]
* KLB (123804276): beta-klotho isoform X1 [K22404]
* PRDM16 (123796137): LOW QUALITY PROTEIN: histone-lysine N-methyltransferase PRDM16 [K22410; EC 2.1.1.367]
* ZNF516 (123787485): zinc finger protein 516 [K22411]
* FGF21 (123776278): fibroblast growth factor 21 [K22429]
